L-methionine biosynthesis via de novo pathway in Fluviibacter phosphoraccumulans

Class: Amino-acid biosynthesis. Proteins placed by automatic annotation (unreviewed entries).

Sub-pathway: L-homoserine from L-aspartate
Step 1 of 3: aspartate kinase (EC 2.7.2.4). Genes: ICHIAU1_16340 (A0A679HWU2)
  L-aspartate + ATP = 4-phospho-L-aspartate + ADP [RHEA:23776]
Step 2 of 3: aspartate-semialdehyde dehydrogenase (EC 1.2.1.11). Genes: asd (ICHIAU1_15880, A0A7R6R6V8)
  L-aspartate 4-semialdehyde + phosphate + NADP(+) = 4-phospho-L-aspartate + NADPH + H(+) [RHEA:24284]

Sub-pathway: O-succinyl-L-homoserine from L-homoserine
Step 1 of 1: homoserine O-succinyltransferase (EC 2.3.1.46). Genes: metX (ICHIAU1_05890, A0A679IC20)
  L-homoserine + succinyl-CoA = O-succinyl-L-homoserine + CoA [RHEA:22008]

Sub-pathway: L-homocysteine from O-succinyl-L-homoserine
Step 1 of 1. Genes: metZ (ICHIAU1_16000, A0A7R6QXN8)
  O-succinyl-L-homoserine + hydrogen sulfide = L-homocysteine + succinate [RHEA:27826]

Sub-pathway: L-methionine from L-homocysteine (MetH route)
Step 1 of 1: methionine synthase (EC 2.1.1.13). Genes: metH (ICHIAU1_04990, A0A7R6QW90)
  (6S)-5-methyl-5,6,7,8-tetrahydrofolate + L-homocysteine = (6S)-5,6,7,8-tetrahydrofolate + L-methionine [RHEA:11172]

Not placed at a step:
Other members. Genes: hom (ICHIAU1_11490, A0A679I7W9)
